Pyridoxal phosphate biosynthesis in Stigmatella aurantiaca DW43-1

Genome GCF_000165485.1 (Myxococcota); 5 of 8 orthologous groups present.

- dxs, Deoxyxylulose-5-phosphate synthase (COG1154; EC 2.2.1.7): STAUR_RS26695 (WP_013376790.1, 582 aa)
  D-glyceraldehyde 3-phosphate + pyruvate + H(+) = 1-deoxy-D-xylulose 5-phosphate + CO2
- pdxA, 4-hydroxy-L-threonine phosphate dehydrogenase PdxA (COG1995; EC 1.1.1.262): STAUR_RS38820 (WP_002614188.1, 331 aa)
  4-(phosphooxy)-L-threonine + NAD(+) = 3-amino-2-oxopropyl phosphate + CO2 + NADH
- pdxJ, Pyridoxine 5'-phosphate synthase PdxJ (COG0854; EC 2.6.99.2): STAUR_RS23310 (WP_002618688.1, 241 aa)
  3-amino-2-oxopropyl phosphate + 1-deoxy-D-xylulose 5-phosphate = pyridoxine 5'-phosphate + phosphate + 2 H2O + H(+)
- pdxK, Pyridoxal/pyridoxine/pyridoxamine kinase (COG2240; EC 2.7.1.35): STAUR_RS00300 (WP_002610196.1, 285 aa)
  pyridoxal + ATP = pyridoxal 5'-phosphate + ADP + H(+)
- pdxH, Pyridoxine/pyridoxamine 5'-phosphate oxidase (COG0259; EC 1.4.3.5): STAUR_RS09495 (WP_002619309.1, 195 aa)
  (1) pyridoxamine 5'-phosphate + O2 + H2O = pyridoxal 5'-phosphate + H2O2 + NH4(+). (2) pyridoxine 5'-phosphate + O2 = pyridoxal 5'-phosphate + H2O2
Not found in this genome: PdxB (COG1052), SNZ1 (COG0214), SNZ2 (COG0311)
